Riboflavin biosynthesis in Nitrosomonas aestuarii

Class: Cofactor biosynthesis. Proteins placed by automatic annotation (unreviewed entries).

Sub-pathway: 2-hydroxy-3-oxobutyl phosphate from D-ribulose 5-phosphate
Step 1 of 1: 3,4-dihydroxy-2-butanone-4-phosphate synthase (EC 4.1.99.12). Genes: ribB (SAMN05216302_1001108, A0A1I3X404)
  D-ribulose 5-phosphate = (2S)-2-hydroxy-3-oxobutyl phosphate + formate + H(+) [RHEA:18457]

Sub-pathway: 5-amino-6-(D-ribitylamino)uracil from GTP
Step 2 of 4: diaminohydroxyphosphoribosylaminopyrimidine deaminase (EC 3.5.4.26); 5-amino-6-(5-phosphoribosylamino)uracil reductase (EC 1.1.1.193). Genes: SAMN05216302_101663 (A0A1I4CLI6)
  2,5-diamino-6-hydroxy-4-(5-phosphoribosylamino)-pyrimidine + H2O + H(+) = 5-amino-6-(5-phospho-D-ribosylamino)uracil + NH4(+) [RHEA:21868]
  5-amino-6-(5-phospho-D-ribitylamino)uracil + NADP(+) = 5-amino-6-(5-phospho-D-ribosylamino)uracil + NADPH + H(+) [RHEA:17845]

Sub-pathway: riboflavin from 2-hydroxy-3-oxobutyl phosphate and 5-amino-6-(D-ribitylamino)uracil
Step 1 of 2: 6,7-dimethyl-8-ribityllumazine synthase (EC 2.5.1.78). Genes: ribH (SAMN05216302_1001109, A0A1I3X3Y3)
  (2S)-2-hydroxy-3-oxobutyl phosphate + 5-amino-6-(D-ribitylamino)uracil = 6,7-dimethyl-8-(1-D-ribityl)lumazine + phosphate + 2 H2O + H(+) [RHEA:26152]
